Organism: Ostreococcus lucimarinus
Source: MapMan bin assignment (Mercator4 X4, Ensembl Plants 39)

Genes assigned to this bin (1):
- OSTLU_35514 (hypothetical protein)

MapMan bin: Protein biosynthesis > translation elongation > hypusination of eEF5 > deoxyhypusine synthase
Identifier: 17.4.6.1
Parent bin: Protein biosynthesis > translation elongation > hypusination of eEF5
